Folate transport and metabolism - Xylanimonas protaetiae
KEGG pathway xya04981
Organism: Xylanimonas protaetiae (Prokaryotes > Bacteria > Actinomycetota > Xylanimonas)
Derived from the reference map by orthology, which does not show that the pathway is active here.
Class: Organismal Systems > Digestive system

[Genes]
* ET471_02835: 5-formyltetrahydrofolate cyclo-ligase [K01934; EC 6.3.3.2]
* ET471_02920: dihydrofolate reductase [K00287; EC 1.5.1.3]
* ET471_09225: serine hydroxymethyltransferase [K00600; EC 2.1.2.1]
* ET471_02925: thymidylate synthase [K00560; EC 2.1.1.45]
* metH (ET471_15485): methionine synthase [K00548; EC 2.1.1.13]
